MapMan bin: Cell cycle organisation > mitosis and meiosis > meiotic recombination > meiotic crossover > class II interference-insensitive crossover pathway > Holliday junction resolvase (SEND1)
Species: Ceratophyllum demersum
Database: MapMan bin assignment (PLAZA 5.0)
Identifier: 13.3.5.5.2.4
Parent bin: Cell cycle organisation > mitosis and meiosis > meiotic recombination > meiotic crossover > class II interference-insensitive crossover pathway

Genes assigned to this bin (1):
- CDE09G0818
